Pathway: Non-homologous end-joining - Agrobacterium vaccinii
KEGG pathway avq03450
Organism: Agrobacterium vaccinii (Prokaryotes > Bacteria > Alphaproteobacteria > Agrobacterium)
Genes are placed on KEGG's reference pathway by orthology. The organism may not use every step.
Class: Genetic Information Processing > Replication and repair

[Genes]
- HRR99_07160: Ku protein [K10979]
- HRR99_07165: Ku protein [K10979]
- HRR99_18750: Ku protein [K10979]
- HRR99_18755: Ku protein [K10979]
- ligD (HRR99_18745): DNA ligase D [K01971; EC 6.5.1.1]
